Biosynthesis of type II polyketide products - Streptomyces cinnabarinus
KEGG pathway scir01057
Organism: Streptomyces cinnabarinus (Prokaryotes > Bacteria > Actinomycetota > Streptomyces)
Genes are placed on KEGG's reference pathway by orthology. The organism may not use every step.
Class: Metabolism > Metabolism of terpenoids and polyketides

Dihydrokalafungin biosynthesis, octaketide => dihydrokalafungin (module M00779, partly present)
(1) Octaketide bicyclic intermediate => (S)-Chiral alcohol. Reaction R09306. No gene is listed for this step.
(2) (S)-Chiral alcohol => (S)-Hemiketal. Reaction R09307. No gene is listed for this step.
(3) (S)-Hemiketal => (S)-DNPA. Reaction R09308. No gene is listed for this step.
(4) (S)-DNPA <=> 6-Deoxydihydrokalafungin (R06695). Catalysed by enoyl reductase: STRCI_005208; enoyl reductase: STRCI_006087.
(5) 6-Deoxydihydrokalafungin => Dihydrokalafungin. 6-Deoxydihydrokalafungin + Reduced FMN + Oxygen <=> Dihydrokalafungin + FMN + H2O (R09314, EC 1.14.14.-). Catalysed by two-component flavin-dependent monooxygenase: STRCI_002418, STRCI_006094. Then: Reduced FMN + NAD+ <=> FMN + NADH + H+ (R05705, EC 1.5.1.-). Catalysed by flavin reductase ActVB: STRCI_002417. Then: 6-Deoxydihydrokalafungin + Oxygen <=> Dihydrokalafungin + H2O (R06696). No gene is listed for this reaction.

Further reactions
- Tetracycline => Chlortetracycline. Tetracycline + FADH2 + Cl- + Oxygen + H+ <=> Chlortetracycline + FAD + 2 H2O (R11478, EC 1.14.19.49). Catalysed by tetracycline 7-halogenase / FADH2 O2-dependent halogenase: STRCI_006110, STRCI_006112, STRCI_006113, STRCI_006114, STRCI_007874, STRCI_007875.
- Octaketide bicyclic intermediate => (R)-Chiral alcohol. Octaketide bicyclic intermediate + NADPH + H+ <=> (R)-Chiral alcohol + NADP+ (R09309, EC 1.1.1.-). Catalysed by ketoreductase RED2: STRCI_006083, STRCI_006124.
- (R)-Chiral alcohol <=> (R)-Hemiketal (R09310). Catalysed by ketoreductase RED2: STRCI_006083, STRCI_006124.
- Dihydrokalafungin dihydroquinone form + Reduced FMN => FMN + DHKred-OH. Dihydrokalafungin dihydroquinone form + Reduced FMN + Oxygen <=> DHKred-OH + FMN + H2O (R09313, EC 1.14.14.-). Catalysed by two-component flavin-dependent monooxygenase: STRCI_002418, STRCI_006094.
- 7,9,12-Octaketide intermediate 3 => Octaketide bicyclic intermediate. 7,9,12-Octaketide intermediate 3 <=> Octaketide bicyclic intermediate + H2O (R09305, EC 4.-.-.-). Catalysed by cyclase: STRCI_006127.

Other genes on the map
- STRCI_006115: flavin reductase family protein [K21297; EC 1.5.1.36]
